EMBL GEMs Actinomyces liubingyangii VUL4 1: Folate Metabolism
Organism: Actinomyces liubingyangii VUL4 1
12 reactions and 6 genes.
The model file names no subsystems; reactions are grouped by the subsystem or pathway that their identifiers have in BiGG, VMH, KEGG or MetaCyc, so a group may be only a fragment of its pathway.

1. Formate-tetrahydrofolate ligase, EC 6.3.4.3
   ATP + Formate + 5,6,7,8-Tetrahydrofolate → 10-Formyltetrahydrofolate + ADP + Phosphate  (cytosol)
   Genes: WP_073709417.1

2. Methenyltetrahydrofolate cyclohydrolase, EC 3.5.4.9
   H2O + 5,10-Methenyltetrahydrofolate ⇌ 10-Formyltetrahydrofolate + H+  (cytosol)
   Genes: WP_073709417.1 or WP_073709750.1

3. Glycolaldehyde dehydrogenase, EC 1.2.1.21
   Glycolaldehyde + H2O + NAD+ → Glycolate + 2 H+ + NADH  (cytosol)

4. 2-amino-4-hydroxy-6-hydroxymethyldihydropteridine diphosphokinase
   ATP + 2 Amino 4 hydroxy 6 hydroxymethyl 7 8 dihydropteridine → AMP + H+ + 2 Amino 4 hydroxy 6 hydroxymethyl 7 8 dihydropteridine diphosphate  (cytosol)
   Genes: WP_073713592.1

5. Dihydropteroate synthase, EC 2.5.1.15
   4-Aminobenzoate + 2 Amino 4 hydroxy 6 hydroxymethyl 7 8 dihydropteridine diphosphate → Dihydropteroate + Diphosphate  (cytosol)
   Genes: WP_073713736.1

6. Methylenetetrahydrofolate dehydrogenase (NADP), EC 1.5.1.5
   5,10-Methylenetetrahydrofolate + NADP+ ⇌ 5,10-Methenyltetrahydrofolate + NADPH  (cytosol)
   Genes: WP_073709750.1

7. Methylenetetrahydrofolate dehydrogenase  NAD, EC 1.5.1.15
   5,10-Methylenetetrahydrofolate + NAD+ → 5,10-Methenyltetrahydrofolate + NADH  (cytosol)
   Genes: WP_073709750.1

8. 5,10-methylenetetrahydrofolate reductase (NADH), EC 1.5.1.20
   2 H+ + 5,10-Methylenetetrahydrofolate + NADH → 5-Methyltetrahydrofolate + NAD+  (cytosol)
   Genes: WP_073713519.1

9. 5,10-methylenetetrahydrofolate reductase (NADH), EC 1.5.1.20
   H+ + 5,10-Methylenetetrahydrofolate + NADH → 5-Methyltetrahydrofolate + NAD+  (cytosol)
   Genes: WP_073713519.1

10. 5 10 methylenetetrahydrofolatereductase  NADPH, EC 1.5.1.20
   2 H+ + 5,10-Methylenetetrahydrofolate + NADPH → 5-Methyltetrahydrofolate + NADP+  (cytosol)
   Genes: WP_073713519.1

11. Dihydrofolate reductase
   7,8-Dihydrofolate + NADP+ ⇌ NADPH + Folate  (cytosol)
   Genes: WP_073713948.1

12. Folate reductase, EC 1.5.1.3
   NADPH + Folate → 7,8-Dihydrofolate + NADP+  (cytosol)
   Genes: WP_073713948.1

Genes: WP_073713948.1, WP_073713736.1, WP_073709417.1, WP_073713592.1, WP_073709750.1, WP_073713519.1